Biotin biosynthesis in Pelistega ratti

Class: Cofactor biosynthesis. Proteins placed by automatic annotation (unreviewed entries).

Sub-pathway: 7,8-diaminononanoate from 8-amino-7-oxononanoate (SAM route)
Step 1 of 1: adenosylmethionine--8-amino-7-oxononanoate transaminase (EC 2.6.1.62). Genes: bioA (F9B74_05145, A0A6L9Y5F6)
  (8S)-8-amino-7-oxononanoate + S-adenosyl-L-methionine = S-adenosyl-4-methylsulfanyl-2-oxobutanoate + (7R,8S)-7,8-diammoniononanoate [RHEA:16861]

Sub-pathway: biotin from 7,8-diaminononanoate
Step 1 of 2: dethiobiotin synthase (EC 6.3.3.3). Genes: bioD (F9B74_05165, A0A6L9Y643)
  (7R,8S)-7,8-diammoniononanoate + CO2 + ATP = (4R,5S)-dethiobiotin + ADP + phosphate + 3 H(+) [RHEA:15805]
  (7R,8S)-8-amino-7-(carboxyamino)nonanoate + ATP = (4R,5S)-dethiobiotin + ADP + phosphate + H(+) [RHEA:63684]
Step 2 of 2: biotin synthase (EC 2.8.1.6). Genes: bioB (F9B74_00400, A0A6L9Y353)
  (4R,5S)-dethiobiotin + (sulfur carrier)-SH + 2 reduced [2Fe-2S]-[ferredoxin] + 2 S-adenosyl-L-methionine = (sulfur carrier)-H + biotin + 2 5'-deoxyadenosine + 2 L-methionine + 2 oxidized [2Fe-2S]-[ferredoxin] [RHEA:22060]

Not placed at a step:
Member: malonyl-[acyl-carrier protein] O-methyltransferase (EC 2.1.1.197). Genes: bioC (F9B74_05160, A0A6L9Y694)
  malonyl-[ACP] + S-adenosyl-L-methionine = malonyl-[ACP] methyl ester + S-adenosyl-L-homocysteine [RHEA:17105]
